7,8-dihydroneopterin triphosphate biosynthesis in Melanomma pulvis-pyrius CBS 109.77

Class: Cofactor biosynthesis. Proteins placed by automatic annotation (unreviewed entries).

Other members. Genes: K505DRAFT_312524 (A0A6A6WZY5)
